# Protein modification > dephosphorylation > serine/threonine protein phosphatase superfamily > PPP Fe-Zn-dependent phosphatase families > PP5 phosphatase

Organism: Cyanidioschyzon merolae
Source: MapMan bin assignment (Mercator4 X4, Ensembl Plants 39)

Genes assigned to this bin (1):
- CYME_CMP075C (protein phosphatase 5)

Identifier: 18.10.1.1.4
Parent bin: Protein modification > dephosphorylation > serine/threonine protein phosphatase superfamily > PPP Fe-Zn-dependent phosphatase families
